Porphyrin metabolism - Capsicum annuum (peppers)
KEGG pathway cann00860
Organism: Capsicum annuum (peppers) (Eukaryotes > Plants > Eudicots > Nightshade family)
Derived from the reference map by orthology, which does not show that the pathway is active here.
Class: Metabolism > Metabolism of cofactors and vitamins

[Heme biosynthesis, plants and bacteria, glutamate => heme (module M00121, complete in this genome)]
Step 1: L-Glutamate => L-Glutamyl-tRNA(Glu). tRNA(Glu) + L-Glutamate + ATP <=> L-Glutamyl-tRNA(Glu) + Diphosphate + AMP (R05578, EC 6.1.1.17). Catalysed by glutamyl-tRNA synthetase: 107840658, 107839766.
Step 2: L-Glutamyl-tRNA(Glu) => (S)-4-Amino-5-oxopentanoate. L-Glutamyl-tRNA(Glu) + NADPH + H+ <=> (S)-4-Amino-5-oxopentanoate + tRNA(Glu) + NADP+ (R04109, EC 1.2.1.70). Catalysed by glutamyl-tRNA reductase: 107840125, 107867325, 107873966.
Step 3: (S)-4-Amino-5-oxopentanoate => 5-Aminolevulinate. 5-Aminolevulinate <=> (S)-4-Amino-5-oxopentanoate (R02272, EC 5.4.3.8). Catalysed by glutamate-1-semialdehyde 2,1-aminomutase: 107863035.
Step 4: 5-Aminolevulinate => Porphobilinogen. 2 5-Aminolevulinate <=> Porphobilinogen + 2 H2O (R00036, EC 4.2.1.24). Catalysed by porphobilinogen synthase: 107856090.
Step 5: Porphobilinogen => Hydroxymethylbilane. 4 Porphobilinogen + H2O <=> Hydroxymethylbilane + 4 Ammonia (R00084, EC 2.5.1.61). Catalysed by hydroxymethylbilane synthase: 107878895.
Step 6: Hydroxymethylbilane => Uroporphyrinogen III. Hydroxymethylbilane <=> Uroporphyrinogen III + H2O (R03165, EC 4.2.1.75). Catalysed by uroporphyrinogen-III synthase: 107867127.
Step 7: Uroporphyrinogen III => Coproporphyrinogen III. Uroporphyrinogen III <=> Coproporphyrinogen III + 4 CO2 (R03197, EC 4.1.1.37). Catalysed by uroporphyrinogen decarboxylase: 107875768, 107845519.
Step 8: Coproporphyrinogen III => Protoporphyrinogen IX. Coproporphyrinogen III + Oxygen <=> Protoporphyrinogen IX + 2 CO2 + 2 H2O (R03220, EC 1.3.3.3). Catalysed by coproporphyrinogen III oxidase: 107845388.
Step 9: Protoporphyrinogen IX => Protoporphyrin. Protoporphyrinogen IX + 3 Oxygen <=> Protoporphyrin + 3 Hydrogen peroxide (R03222, EC 1.3.3.4). Catalysed by protoporphyrinogen/coproporphyrinogen III oxidase: 107840071, 107868496.
Step 10: Protoporphyrin => Heme. Protoporphyrin + Fe2+ <=> Heme + 2 H+ (R00310, EC 4.98.1.1). Catalysed by protoporphyrin/coproporphyrin ferrochelatase: 107838934, 107870727, 107873068.

[Heme biosynthesis, bacteria, glutamyl-tRNA => coproporphyrin III => heme (module M00926, partly present)]
Step 1: L-Glutamyl-tRNA(Glu) => (S)-4-Amino-5-oxopentanoate. Reaction R04109 (107840125, 107867325, 107873966), as in step 2 of module M00121.
Step 2: (S)-4-Amino-5-oxopentanoate => 5-Aminolevulinate. Reaction R02272 (107863035), as in step 3 of module M00121.
Step 3: 5-Aminolevulinate => Porphobilinogen. Reaction R00036 (107856090), as in step 4 of module M00121.
Step 4: Porphobilinogen => Hydroxymethylbilane. Reaction R00084 (107878895), as in step 5 of module M00121.
Step 5: Hydroxymethylbilane => Uroporphyrinogen III. Reaction R03165 (107867127), as in step 6 of module M00121.
Step 6: Uroporphyrinogen III => Coproporphyrinogen III. Reaction R03197 (107875768, 107845519), as in step 7 of module M00121.
Step 7: Coproporphyrinogen III => Coproporphyrin III. Coproporphyrinogen III + 3 Oxygen <=> Coproporphyrin III + 3 Hydrogen peroxide (R04178, EC 1.3.3.15). Catalysed by protoporphyrinogen/coproporphyrinogen III oxidase: 107840071, 107868496.
Step 8: Coproporphyrin III => Fe-coproporphyrin III. Fe-coproporphyrin III + 2 H+ <=> Coproporphyrin III + Fe2+ (R11329, EC 4.99.1.9). Catalysed by protoporphyrin/coproporphyrin ferrochelatase: 107838934, 107870727, 107873068.
Step 9: Fe-coproporphyrin III => Heme. Reaction R11522. No gene is listed for this step.

[Siroheme biosynthesis, glutamyl-tRNA => siroheme (module M00846, partly present)]
Step 1: L-Glutamyl-tRNA(Glu) => (S)-4-Amino-5-oxopentanoate. Reaction R04109 (107840125, 107867325, 107873966), as in step 2 of module M00121.
Step 2: (S)-4-Amino-5-oxopentanoate => 5-Aminolevulinate. Reaction R02272 (107863035), as in step 3 of module M00121.
Step 3: 5-Aminolevulinate => Porphobilinogen. Reaction R00036 (107856090), as in step 4 of module M00121.
Step 4: Porphobilinogen => Hydroxymethylbilane. Reaction R00084 (107878895), as in step 5 of module M00121.
Step 5: Hydroxymethylbilane => Uroporphyrinogen III. Reaction R03165 (107867127), as in step 6 of module M00121.
Step 6: Uroporphyrinogen III => Precorrin 2. 2 S-Adenosyl-L-methionine + Uroporphyrinogen III <=> 2 S-Adenosyl-L-homocysteine + Precorrin 2 (R03194, EC 2.1.1.107). Catalysed by uroporphyrin-III C-methyltransferase: 107856759.
Step 7: Precorrin 2 => Sirohydrochlorin. Reaction R03947. No gene is listed for this step.
Step 8: Sirohydrochlorin => Siroheme. Siroheme + 2 H+ <=> Fe2+ + Sirohydrochlorin (R02864, EC 4.99.1.4). Catalysed by sirohydrochlorin ferrochelatase: 107860669.

[Further reactions]
  Uroporphyrinogen I => Coproporphyrinogen I. Uroporphyrinogen I <=> Coproporphyrinogen I + 4 CO2 (R04972, EC 4.1.1.37). Catalysed by uroporphyrinogen decarboxylase: 107875768, 107845519.
  Protoporphyrin => Magnesium protoporphyrin. ATP + Protoporphyrin + Magnesium cation + H2O <=> ADP + Orthophosphate + Magnesium protoporphyrin + 2 H+ (R03877, EC 6.6.1.1). Catalysed by magnesium chelatase subunit H: 107870073; magnesium chelatase subunit D: 107870054; magnesium chelatase subunit I: 107845383.
  Magnesium protoporphyrin => Magnesium protoporphyrin monomethyl ester. S-Adenosyl-L-methionine + Magnesium protoporphyrin <=> S-Adenosyl-L-homocysteine + Magnesium protoporphyrin monomethyl ester (R04237, EC 2.1.1.11). Catalysed by magnesium-protoporphyrin O-methyltransferase: 107862118.
  Magnesium protoporphyrin monomethyl ester => 13(1)-Hydroxy-magnesium-protoporphyrin IX 13-monomethyl ester. Magnesium protoporphyrin monomethyl ester + NADPH + H+ + Oxygen <=> 13(1)-Hydroxy-magnesium-protoporphyrin IX 13-monomethyl ester + NADP+ + H2O (R06265, EC 1.14.13.81). Catalysed by magnesium-protoporphyrin IX monomethyl ester (oxidative) cyclase: 107844048.
  13(1)-Hydroxy-magnesium-protoporphyrin IX 13-monomethyl ester => 13(1)-Oxo-magnesium-protoporphyrin IX 13-monomethyl ester. 13(1)-Hydroxy-magnesium-protoporphyrin IX 13-monomethyl ester + NADPH + H+ + Oxygen <=> 13(1)-Oxo-magnesium-protoporphyrin IX 13-monomethyl ester + NADP+ + 2 H2O (R06266, EC 1.14.13.81). Catalysed by magnesium-protoporphyrin IX monomethyl ester (oxidative) cyclase: 107844048.
  13(1)-Oxo-magnesium-protoporphyrin IX 13-monomethyl ester => Divinylprotochlorophyllide. 13(1)-Oxo-magnesium-protoporphyrin IX 13-monomethyl ester + NADPH + H+ + Oxygen <=> Divinylprotochlorophyllide + NADP+ + 2 H2O (R06267, EC 1.14.13.81). Catalysed by magnesium-protoporphyrin IX monomethyl ester (oxidative) cyclase: 107844048.
  Protochlorophyllide => Chlorophyllide. Chlorophyllide + NADP+ <=> Protochlorophyllide + NADPH + H+ (R03845, EC 1.3.1.33). Catalysed by protochlorophyllide reductase: 107845435, 107855028.
  Chlorophyllide => Chlorophyll a. Chlorophyllide + Phytyl diphosphate <=> Chlorophyll a + Diphosphate (R06284, EC 2.5.1.62). Catalysed by chlorophyll/bacteriochlorophyll a synthase: 107842693.
  Chlorophyll a => Chlorophyllide. Chlorophyll a + H2O <=> Chlorophyllide + Phytol (R05618, EC 3.1.1.14). Catalysed by chlorophyllase: 107853614, 107873769, 124897042.
  Chlorophyllide => 7(1)-Hydroxychlorophyllide a. Chlorophyllide + Oxygen + NADPH + H+ <=> 7(1)-Hydroxychlorophyllide a + H2O + NADP+ (R08203, EC 1.14.13.122). Catalysed by chlorophyllide a oxygenase: 107868082, 107872994, 107872996.
  7(1)-Hydroxychlorophyllide a => Chlorophyllide b. 7(1)-Hydroxychlorophyllide a + Oxygen + NADPH + H+ <=> Chlorophyllide b + 2 H2O + NADP+ (R08204, EC 1.14.13.122). Catalysed by chlorophyllide a oxygenase: 107868082, 107872994, 107872996.
  Chlorophyllide b => 7(1)-Hydroxychlorophyllide a. 7(1)-Hydroxychlorophyllide a + NAD+ <=> Chlorophyllide b + NADH + H+ (R08914, EC 1.1.1.294). Catalysed by chlorophyll(ide) b reductase: 107838960, 107877925.
  Chlorophyllide => Pheophorbide a. Chlorophyllide + 2 H+ <=> Pheophorbide a + Magnesium cation (R09033, EC 4.99.1.10). Catalysed by magnesium dechelatase: 107849956, 107867750, 107866321.
  Pheophorbide a => Red chlorophyll catabolite. Pheophorbide a + 2 Reduced ferredoxin + 2 H+ + Oxygen <=> Red chlorophyll catabolite + 2 Oxidized ferredoxin (R08921, EC 1.14.15.17). Catalysed by pheophorbide a oxygenase: 107847505.
  Red chlorophyll catabolite => Primary fluorescent chlorophyll catabolite. Primary fluorescent chlorophyll catabolite + 2 Oxidized ferredoxin <=> Red chlorophyll catabolite + 2 Reduced ferredoxin + 2 H+ (R09032, EC 1.3.7.12). Catalysed by red chlorophyll catabolite reductase: RCCR (107868112).
  Bacteriochlorophyllide b => Geranylgeranyl bacteriochlorophyllide b. Bacteriochlorophyllide b + Geranylgeranyl diphosphate <=> Geranylgeranyl bacteriochlorophyllide b + Diphosphate (R11517, EC 2.5.1.133). Catalysed by chlorophyll/bacteriochlorophyll a synthase: 107842693.
  Geranylgeranyl bacteriochlorophyllide b => Bacteriochlorophyll b. Geranylgeranyl bacteriochlorophyllide b + 3 NADPH + 3 H+ <=> Bacteriochlorophyll b + 3 NADP+ (R11518, EC 1.3.1.111). Catalysed by geranylgeranyl diphosphate/geranylgeranyl-bacteriochlorophyllide a reductase: 107854916, 107862250.
  Bacteriochlorophyllide a => Geranylgeranyl bacteriochlorophyllide a. Geranylgeranyl diphosphate + Bacteriochlorophyllide a <=> Geranylgeranyl bacteriochlorophyllide a + Diphosphate (R11514, EC 2.5.1.133). Catalysed by chlorophyll/bacteriochlorophyll a synthase: 107842693.
  Geranylgeranyl bacteriochlorophyllide a => Bacteriochlorophyll a. Bacteriochlorophyll a + 3 NADP+ <=> Geranylgeranyl bacteriochlorophyllide a + 3 NADPH + 3 H+ (R11226, EC 1.3.1.111). Catalysed by geranylgeranyl diphosphate/geranylgeranyl-bacteriochlorophyllide a reductase: 107854916, 107862250.
  Chlorophyllide b => 7(1)-Hydroxychlorophyllide a. 7(1)-Hydroxychlorophyllide a + NADP+ <=> Chlorophyllide b + NADPH + H+ (R08915, EC 1.1.1.294). Catalysed by chlorophyll(ide) b reductase: 107838960, 107877925.
  Chlorophyllide b => Chlorophyll b. Chlorophyllide b + Phytyl diphosphate <=> Chlorophyll b + Diphosphate (R09067, EC 2.5.1.62). Catalysed by chlorophyll/bacteriochlorophyll a synthase: 107842693.
  Chlorophyll b => Chlorophyllide b. Chlorophyll b + H2O <=> Chlorophyllide b + Phytol (R09068, EC 3.1.1.14). Catalysed by chlorophyllase: 107853614, 107873769, 124897042.
  Chlorophyll b => 7(1)-Hydroxychlorophyll a. 7(1)-Hydroxychlorophyll a + NAD+ <=> Chlorophyll b + NADH + H+ (R09069, EC 1.1.1.294). Catalysed by chlorophyll(ide) b reductase: 107838960, 107877925.
  7(1)-Hydroxychlorophyll a => Chlorophyll a. 7(1)-Hydroxychlorophyll a + 2 Reduced ferredoxin + 2 H+ <=> Chlorophyll a + 2 Oxidized ferredoxin + H2O (R09071, EC 1.17.7.2). Catalysed by 7-hydroxymethyl chlorophyll a reductase: 107864536.
  Chlorophyll a => Pheophytin a. Chlorophyll a + 2 H+ <=> Pheophytin a + Magnesium cation (R08584, EC 4.99.1.10). Catalysed by magnesium dechelatase: 107849956, 107867750, 107866321.
  Chlorophyll b => 7(1)-Hydroxychlorophyll a. 7(1)-Hydroxychlorophyll a + NADP+ <=> Chlorophyll b + NADPH + H+ (R09070, EC 1.1.1.294). Catalysed by chlorophyll(ide) b reductase: 107838960, 107877925.
  Divinylprotochlorophyllide => Divinyl chlorophyllide a. Divinyl chlorophyllide a + NADP+ <=> Divinylprotochlorophyllide + NADPH + H+ (R06286, EC 1.3.1.33). Catalysed by protochlorophyllide reductase: 107845435, 107855028.
  Divinyl chlorophyllide a => Chlorophyllide. Divinyl chlorophyllide a + NADPH + H+ <=> Chlorophyllide + NADP+ (R06272, EC 1.3.1.75). Catalysed by divinyl chlorophyllide a 8-vinyl-reductase: 107842746.
  Divinylprotochlorophyllide => Protochlorophyllide. Divinylprotochlorophyllide + NADPH + H+ <=> Protochlorophyllide + NADP+ (R06896, EC 1.3.1.75). Catalysed by divinyl chlorophyllide a 8-vinyl-reductase: 107842746.
  Fe2+ => Fe3+. Oxygen + 4 Fe2+ + 4 H+ <=> 4 Fe3+ + 2 H2O (R00078, EC 1.16.3.1). Catalysed by ferritin heavy chain: 107871122, 107873279; frataxin: 107876758.
  Biliverdin => (3Z)-Phytochromobilin. (3Z)-Phytochromobilin + 2 Oxidized ferredoxin <=> Biliverdin + 2 Reduced ferredoxin (R03678, EC 1.3.7.4). Catalysed by phytochromobilin:ferredoxin oxidoreductase: 107875610.
  Heme => Heme O. Heme + H2O + trans,trans-Farnesyl diphosphate <=> Heme O + Diphosphate (R07411, EC 2.5.1.141). Catalysed by heme o synthase: 107844092.
  Heme O => Heme A. Heme O + H2O + 2 Acceptor <=> Heme A + 2 Reduced acceptor (R07412, EC 1.17.99.9). Catalysed by heme a synthase: 107851663.
  Heme => Biliverdin + Fe2+. Heme + 6 Reduced ferredoxin + 3 Oxygen + 6 H+ <=> Biliverdin + Fe2+ + CO + 6 Oxidized ferredoxin + 3 H2O (R11579, EC 1.14.15.20). Catalysed by heme oxygenase (biliverdin-producing, ferredoxin): 107877462, 107840774, 107841147.

[Modules complete in this genome]
  Heme biosynthesis, plants and bacteria, glutamate => heme (M00121)
